# Isoquinoline alkaloid biosynthesis - Corylus avellana (European hazelnut)
KEGG pathway cave00950
Organism: Corylus avellana (European hazelnut) (Eukaryotes > Plants > Eudicots > Birch family)
Projected from a reference pathway through KEGG orthologs, so not all of it need apply to this organism.
Class: Metabolism > Biosynthesis of other secondary metabolites

## Reactions
Dopamine => 3,4-Dihydroxyphenylacetaldehyde. Dopamine + H2O + Oxygen <=> 3,4-Dihydroxyphenylacetaldehyde + Ammonia + Hydrogen peroxide (R04300, EC 1.4.3.21). Catalysed by primary-amine oxidase: 132175997, 132187212, 132187221, AO1 (132187229), 132178272, 132178365, 132189263, 132180026, 132175042.
L-Tyrosine => 3,4-Dihydroxy-L-phenylalanine. Oxygen + 2 L-Tyrosine <=> 2 3,4-Dihydroxy-L-phenylalanine (R00031, EC 1.10.3.1). Catalysed by polyphenol oxidase: 132168446, 132170223, 132171608, 132171825, 132172505.
3,4-Dihydroxy-L-phenylalanine => Dopamine. 3,4-Dihydroxy-L-phenylalanine <=> Dopamine + CO2 (R02080, EC 4.1.1.28). Catalysed by aromatic-L-amino-acid/L-tryptophan decarboxylase: 132165824, AAS (132166494), 132169493, 132169494, 132181322, 132171402, 132171816, 132171964.
L-Tyrosine => 3-(4-Hydroxyphenyl)pyruvate. L-Tyrosine + 2-Oxoglutarate <=> 3-(4-Hydroxyphenyl)pyruvate + L-Glutamate (R00734, EC 2.6.1.1, 2.6.1.5). Catalysed by aspartate aminotransferase, chloroplastic: ASP5 (132190133); tyrosine aminotransferase: TAT7 (132175586), 132180545, 132180547, 132181414, 132181756, 132182777; aspartate aminotransferase, cytoplasmic: ASP3 (132190101); aspartate aminotransferase, mitochondrial: ASP1 (132180990), 132192364, 132161598; bifunctional aspartate aminotransferase and glutamate/aspartate-prephenate aminotransferase: AAT (132165269).
L-Tyrosine => Tyramine. L-Tyrosine <=> Tyramine + CO2 (R00736, EC 4.1.1.28). Catalysed by aromatic-L-amino-acid/L-tryptophan decarboxylase: 132165824, AAS, 132169493, 132169494, 132181322, 132171402, 132171816, 132171964.
